Iron-sulfur cluster biosynthesis in Pachysolen tannophilus NRRL Y-2460

Class: Cofactor biosynthesis. Proteins placed by automatic annotation (unreviewed entries).

Other members. Genes: PACTADRAFT_52189 (A0A1E4TN13)
